# Protein homeostasis > ubiquitin-proteasome system > ubiquitin-fold protein conjugation > Cullin-based ubiquitylation complexes > CUL3-BTB E3 ubiquitin ligase complexes > BTB/POZ substrate adaptor activities > substrate adaptor (SETH6)

Organism: Medicago truncatula
Source: MapMan bin assignment (PLAZA 5.0)

Genes assigned to this bin (2):
- Medtr1g088885
- Medtr7g108290

Identifier: 19.2.2.8.2.2.11
Parent bin: Protein homeostasis > ubiquitin-proteasome system > ubiquitin-fold protein conjugation > Cullin-based ubiquitylation complexes > CUL3-BTB E3 ubiquitin ligase complexes > BTB/POZ substrate adaptor activities
